Peptidoglycan biosynthesis in Amantichitinum ursilacus

Class: Cell wall biogenesis. Proteins placed by automatic annotation (unreviewed entries).

Member: D-alanine--D-alanine ligase (EC 6.3.2.4). Genes: ddl (WG78_14240, A0A0N1JSG3)
  2 D-alanine + ATP = D-alanyl-D-alanine + ADP + phosphate + H(+) [RHEA:11224]
Member: UDP-N-acetylmuramate dehydrogenase (EC 1.3.1.98). Genes: murB (WG78_21080, A0A0N0XI81)
  UDP-N-acetyl-alpha-D-muramate + NADP(+) = UDP-N-acetyl-3-O-(1-carboxyvinyl)-alpha-D-glucosamine + NADPH + H(+) [RHEA:12248]
Member: glutamate racemase (EC 5.1.1.3). Genes: murI (WG78_09360, A0A0N0GP19)
  L-glutamate = D-glutamate [RHEA:12813]
Member: UDP-N-acetylmuramoyl-L-alanine--D-glutamate ligase (EC 6.3.2.9). Genes: murD (WG78_14220, A0A0N0GN35)
  UDP-N-acetyl-alpha-D-muramoyl-L-alanine + D-glutamate + ATP = UDP-N-acetyl-alpha-D-muramoyl-L-alanyl-D-glutamate + ADP + phosphate + H(+) [RHEA:16429]
Member: UDP-N-acetylglucosamine 1-carboxyvinyltransferase (EC 2.5.1.7). Genes: murA (WG78_05075, A0A0N0GPN9)
  phosphoenolpyruvate + UDP-N-acetyl-alpha-D-glucosamine = UDP-N-acetyl-3-O-(1-carboxyvinyl)-alpha-D-glucosamine + phosphate [RHEA:18681]
Member: UDP-N-acetylmuramate--L-alanine ligase (EC 6.3.2.8). Genes: murC (WG78_14235, A0A0N0XJJ3)
  UDP-N-acetyl-alpha-D-muramate + L-alanine + ATP = UDP-N-acetyl-alpha-D-muramoyl-L-alanine + ADP + phosphate + H(+) [RHEA:23372]
Member: UDP-N-acetylmuramoyl-L-alanyl-D-glutamate--2,6-diaminopimelate ligase (EC 6.3.2.13). Genes: murE (WG78_14205, A0A0N0GN06)
  UDP-N-acetyl-alpha-D-muramoyl-L-alanyl-D-glutamate + meso-2,6-diaminopimelate + ATP = UDP-N-acetyl-alpha-D-muramoyl-L-alanyl-gamma-D-glutamyl-meso-2,6-diaminopimelate + ADP + phosphate + H(+) [RHEA:23676]
Member: peptidoglycan glycosyltransferase (EC 2.4.99.28). Genes: mrcA_2 (WG78_04820, A0A0N0GPY9), mrdB (WG78_09935, A0A0N0XJ66), mrcA_1 (WG78_00360, A0A0N0XLB6), pbpD (WG78_05745, A0A0N0XLJ9), pbpG_1 (WG78_04960, A0A0N0XLR4), ftsW (WG78_14225, A0A0N1JSR0)
  [GlcNAc-(1->4)-Mur2Ac(oyl-L-Ala-gamma-D-Glu-L-Lys-D-Ala-D-Ala)](n)-di-trans,octa-cis-undecaprenyl diphosphate + beta-D-GlcNAc-(1->4)-Mur2Ac(oyl-L-Ala-gamma-D-Glu-L-Lys-D-Ala-D-Ala)-di-trans,octa-cis-undecaprenyl diphosphate = [GlcNAc-(1->4)-Mur2Ac(oyl-L-Ala-gamma-D-Glu-L-Lys-D-Ala-D-Ala)](n+1)-di-trans,octa-cis-undecaprenyl diphosphate + di-trans,octa-cis-undecaprenyl diphosphate + H(+) [RHEA:23708]
Member: UDP-N-acetylmuramoyl-tripeptide--D-alanyl-D-alanine ligase (EC 6.3.2.10). Genes: murF (WG78_14210, A0A0N0GN87)
  D-alanyl-D-alanine + UDP-N-acetyl-alpha-D-muramoyl-L-alanyl-gamma-D-glutamyl-meso-2,6-diaminopimelate + ATP = UDP-N-acetyl-alpha-D-muramoyl-L-alanyl-gamma-D-glutamyl-meso-2,6-diaminopimeloyl-D-alanyl-D-alanine + ADP + phosphate + H(+) [RHEA:28374]
Member: phospho-N-acetylmuramoyl-pentapeptide-transferase (EC 2.7.8.13). Genes: mraY (WG78_14215, A0A0N0GMZ3)
  UDP-N-acetyl-alpha-D-muramoyl-L-alanyl-gamma-D-glutamyl-meso-2,6-diaminopimeloyl-D-alanyl-D-alanine + di-trans,octa-cis-undecaprenyl phosphate = di-trans,octa-cis-undecaprenyl diphospho-N-acetyl-alpha-D-muramoyl-L-alanyl-D-glutamyl-meso-2,6-diaminopimeloyl-D-alanyl-D-alanine + UMP [RHEA:28386]
Member: undecaprenyldiphospho-muramoylpentapeptide beta-N-acetylglucosaminyltransferase (EC 2.4.1.227). Genes: murG (WG78_14230, A0A0N0XHW1)
  di-trans,octa-cis-undecaprenyl diphospho-N-acetyl-alpha-D-muramoyl-L-alanyl-D-glutamyl-meso-2,6-diaminopimeloyl-D-alanyl-D-alanine + UDP-N-acetyl-alpha-D-glucosamine = di-trans,octa-cis-undecaprenyl diphospho-[N-acetyl-alpha-D-glucosaminyl-(1->4)]-N-acetyl-alpha-D-muramoyl-L-alanyl-D-glutamyl-meso-2,6-diaminopimeloyl-D-alanyl-D-alanine + UDP + H(+) [RHEA:31227]
Other members. Genes: murJ (WG78_09520, A0A0N0XJI2), spoVD (WG78_09930, A0A0N0XJL3), penA (WG78_14200, A0A0N0XK03), dacC (WG78_09325, A0A0N0XKI5), WG78_04610 (A0A0N0XMM4), WG78_00765 (A0A0N0XNG2)
